EMBL GEMs Frankia alni ACN14a ACN14A: genome-scale metabolic model of Frankia alni ACN14a ACN14A
Built automatically with CarveMe from the RefSeq genome (Machado et al. 2018, PMID 30192979).

The model has 1521 reactions, 1104 metabolites and 883 genes. Metabolites by compartment: cytosol 808, periplasm 162, extracellular space 134.
The model file names no subsystems; reactions are grouped by the subsystem or pathway that their identifiers have in BiGG, VMH, KEGG or MetaCyc, so a group may be only a fragment of its pathway.

Subsystems (reactions, genes):
- Exchange and demand reactions: 135, 0
- Cofactor and Prosthetic Group Biosynthesis: 124, 128
- Transport, Inner Membrane: 113, 54
- Cell Envelope Biosynthesis: 113, 59
- Nucleotide Salvage Pathway: 100, 70
- Alternate Carbon Metabolism: 90, 83
- Glycerophospholipid metabolism: 82, 19
- Transport, Outer Membrane Porin: 71, 4
- Membrane Lipid Metabolism: 51, 42
- Transport: 48, 43
- Arginine and proline metabolism: 33, 35
- Inorganic Ion Transport and Metabolism: 33, 17
- Transport, extracellular: 26, 10
- Glycolysis / Gluconeogenesis: 22, 29
- Valine, leucine, and isoleucine metabolism: 21, 21
- Purine and Pyrimidine Biosynthesis: 21, 20
- Tyrosine, Tryptophan, and Phenylalanine Metabolism: 20, 28
- Reactions with no subsystem: 16, 9
- Oxidative Phosphorylation: 16, 28
- Methionine Metabolism: 15, 13
- Murein Recycling: 13, 7
- Threonine and Lysine Metabolism: 13, 19
- Folate Metabolism: 13, 15
- Transport, Outer Membrane: 12, 3
- Pyruvate metabolism: 12, 14
- Citric Acid Cycle: 12, 19
- Membrane Metabolism: 12, 6
- Vitamins and Cofactor Biosynthesis: 11, 10
- Histidine metabolism: 11, 14
- Murein Biosynthesis: 11, 4
- Cysteine Metabolism: 9, 19
- Nitrogen metabolism: 9, 7
- Carbohydrates and related molecules: 8, 5
- Glycine and Serine Metabolism: 8, 9
- Pentose phosphate pathway: 8, 7
- Anaplerotic Reactions: 8, 10
- Phosphate and sulfur: 7, 1
- Aromatic Compounds Degradation, B Ketoadipate pathway: 6, 3
- Alanine and Aspartate Metabolism: 6, 10
- Lysine metabolism: 6, 5
- Fatty Acid Metabolism: 6, 4
- Fatty acid activation: 6, 7
- 4 hydroxyphenylacetate catabolism: 5, 3
- Lipids: 5, 6
- Amino acids and related molecules: 5, 2
- Sulfur metabolism: 5, 3
- Aromatic Compound degradation: 5, 3
- Valine, leucine and isoleucine degradation: 5, 4
- Central Metabolism: 5, 10
- Nucleotide Metabolism: 4, 6
- TCA cycle: 4, 7
- Redox Metabolism: 4, 6
- Pyrimidine metabolism: 4, 3
- Polyprenyl Metabolism: 4, 1
- Glutamate metabolism: 4, 12
- Glycine, serine, alanine, and threonine metabolism: 4, 4
- Glyoxylate Metabolism: 4, 3
- Aromatic Acid Breakdown: 3, 2
- Tyrosine metabolism: 3, 2
- Fatty Acid Degradation: 3, 9
- Riboflavin metabolism: 3, 4
- Propanoate metabolism: 3, 9
- Butanoate metabolism: 3, 3
- Methylglyoxal Metabolism: 3, 6
- Membrane bioenergetics: 3, 2
- Amino Acid Metabolism: 3, 6
- Nucleotides: 2, 3
- Purine synthesis: 2, 1
- Glycerolipid metabolism: 2, 4
- 1 2 Propanediol Catabolism: 2, 2
- Other Amino Acid Metabolism: 2, 2
- Glycine, serine and threonine metabolism: 2, 3
- Galactose metabolism: 2, 0
- Glyoxylate and dicarboxylate metabolism: 2, 4
- Glutathione metabolism: 2, 1
- Channel-type facilitator: 2, 2
- Starch and sucrose metabolism: 2, 2
- Fructose and mannose metabolism: 2, 3
- Sugar Metabolism: 2, 2
- NAD Metabolism: 2, 1
- Biomass and maintenance functions: 2, 3
- Gluconeogenesis: 2, 4
- Respiration: 2, 2
- Cofactor Metabolism: 2, 1
- Benzoate degradation: 1, 4
- Aminosugars metabolism: 1, 1
- Carbohydrate Metabolism: 1, 0
- Pyruvate Met: 1, 1
- Nucleotides and nucleic acids: 1, 0
- Transport of unknown mechanism: 1, 0
- Thiamine metabolism: 1, 1
- Coenzymes and prosthetic groups: 1, 1
- IMP Biosynthesis: 1, 1
- Ubiquinone Biosynthesis: 1, 1
- Alternate Carbon and Nitrogen source, Amines and Polyamines Metabolism: 1, 2
- Folate biosynthesis: 1, 0
- Methane metabolism: 1, 2
- Respiratory chain: 1, 2
- One carbon pool by folate: 1, 1
- Calvin cycle/Pentose phosphate pathway: 1, 0
- Laminarine Metabolism: 1, 1
- Inositol phosphate metabolism: 1, 1
- Inositol Metabolism: 1, 1
- Energy Metabolism: 1, 1
- Nicotinate and nicotinamide metabolism: 1, 1
- Purine metabolism: 1, 1
- Other: 1, 0
- Nitrite metabolism: 1, 1
- Photorespiration/Glyoxylate Degredation: 1, 1
- CoA Biosynthesis: 1, 1
- Vitamin B6 metabolism: 1, 1
- Pyridoxine Metabolism: 1, 1
- Secondary transporters: 1, 0
- Oxidoreduction of electron transfer metabolites: 1, 1
- Sulfur Cysteine and methionine metabolism: 1, 0
- Cofactor and Prosthetic Group Metabolism: 1, 6
- Tryptophan metabolism: 1, 3
- Aminosugar metabolism: 1, 1

Biomass reaction Biomass reaction: 0.000215957 10-Formyltetrahydrofolate + 0.497466 L-Alanine + 0.000215957 S-Adenosyl-L-methionine + 0.286451 L-Arginine + 0.233442 L-Asparagine + 0.233442 L-Aspartate + 52.4155 ATP + 0.00504062 Calcium + 0.00504062 Chloride + 0.000557809 Coenzyme A + 9.68419e-05 Co2+ + 0.129292 CTP + 0.000686609 Cu2+ + 0.0886878 L-Cysteine + 0.0253397 DATP + 0.0261638 DCTP + 0.0261638 DGTP + 0.0253397 DTTP + 0.000215957 Flavin adenine dinucleotide oxidized + 0.00650293 Fe2+ + 0.00756142 Fe3+ + 0.254849 L-Glutamine + 0.254849 L-Glutamate + 0.59329 Glycine + 0.208303 GTP + 47.0666 H2O + 0.0917461 L-Histidine + 0.281354 L-Isoleucine + 0.189029 Potassium + 0.436303 L-Leucine + 0.332324 L-Lysine + 0.148832 L-Methionine + 0.00840103 Magnesium + 0.000215957 5,10-Methylenetetrahydrofolate + 0.000669178 Mn2+ + 9.68419e-05 Menaquinol 8 + 0.00177318 Nicotinamide adenine dinucleotide + 0.000432883 Nicotinamide adenine dinucleotide phosphate + 0.179414 L-Phenylalanine + 0.214074 L-Proline + 0.000215957 Pyridoxal 5'-phosphate + 0.000215957 Riboflavin + 0.208977 L-Serine + 0.004201 Sulfate + 0.000215957 5,6,7,8-Tetrahydrofolate + 0.000215957 Thiamine diphosphate + 0.245675 L-Threonine + 0.0550478 L-Tryptophan + 0.133541 L-Tyrosine + 0.0968419 Undecaprenyl-diphospho-N-acetylmuramoyl-(N-acetylglucosamine)-L-ala-D-glu-meso-2,6-diaminopimeloyl-D-ala-D-ala + 0.139553 UTP + 0.409798 L-Valine + 0.000330231 Zinc => 52.2462 ADP + 52.2462 H+ + 52.242 Phosphate + 0.749462 Diphosphate